L-methionine biosynthesis via salvage pathway in Triticum urartu

Class: Amino-acid biosynthesis. Proteins placed by automatic annotation (unreviewed entries).

Sub-pathway: L-methionine from S-methyl-5-thio-alpha-D-ribose 1-phosphate
Step 5 of 6: acireductone dioxygenase (Fe(2+)-requiring) (EC 1.13.11.54); acireductone dioxygenase (Ni(2+)-requiring) (EC 1.13.11.53). Genes: TuG1812G0600002400.01 (M7YZD1)
  1,2-dihydroxy-5-(methylsulfanyl)pent-1-en-3-one + O2 = 4-methylsulfanyl-2-oxobutanoate + formate + 2 H(+) [RHEA:24504]
  1,2-dihydroxy-5-(methylsulfanyl)pent-1-en-3-one + O2 = 3-(methylsulfanyl)propanoate + CO + formate + 2 H(+) [RHEA:14161]
